Pathway: Selenocompound metabolism - Campylobacter mucosalis
KEGG pathway cmuc00450
Organism: Campylobacter mucosalis (Prokaryotes > Bacteria > Campylobacterota > Campylobacter)
Projected from a reference pathway through KEGG orthologs, so not all of it need apply to this organism.
Class: Metabolism > Metabolism of other amino acids

Reactions:
Hydrogen selenide => Selenophosphoric acid. ATP + Hydrogen selenide + H2O <=> AMP + Selenophosphoric acid + Orthophosphate (R03595, EC 2.7.9.3). Catalysed by selenide, water dikinase: selD (CMCT_0341).
L-Seryl-tRNA(Sec) + Selenophosphoric acid => L-Selenocysteinyl-tRNA(Sec). L-Seryl-tRNA(Sec) + Selenophosphoric acid <=> L-Selenocysteinyl-tRNA(Sec) + Orthophosphate (R08219, EC 2.9.1.1). Catalysed by L-seryl-tRNA(Ser) seleniumtransferase: selA (CMCT_1454).
Selenate => Adenylyl selenate. ATP + Selenate <=> Diphosphate + Adenylyl selenate (R04929, EC 2.7.7.4). Catalysed by sulfate adenylyltransferase: sat (CMCT_0613).
L-Selenocystathionine => Selenohomocysteine. L-Selenocystathionine + H2O <=> Selenohomocysteine + Ammonia + Pyruvate (R04941, EC 4.4.1.13). Catalysed by cysteine-S-conjugate beta-lyase: metC (CMCT_1715).
Selenohomocysteine => L-Selenomethionine. Selenohomocysteine + 5-Methyltetrahydropteroyltri-L-glutamate <=> L-Selenomethionine + Tetrahydropteroyltri-L-glutamate (R09365, EC 2.1.1.14). Catalysed by 5-methyltetrahydropteroyltriglutamate--homocysteine methyltransferase: metE (CMCT_1720).
L-Selenomethionine => Selenomethionyl-tRNA(Met). ATP + L-Selenomethionine + tRNA(Met) <=> AMP + Diphosphate + Selenomethionyl-tRNA(Met) (R04773, EC 6.1.1.10). Catalysed by methionyl-tRNA synthetase: metS (CMCT_0562).
Selenite => Hydrogen selenide. Hydrogen selenide + 3 NADP+ + 3 H2O <=> Selenite + 3 NADPH + 5 H+ (R03596, EC 1.8.1.9). Catalysed by thioredoxin reductase (NADPH): trxB (CMCT_0113), CMCT_0915.
Methylselenic acid => Methaneselenol. 2 NADPH + 2 H+ + Methylselenic acid <=> 2 NADP+ + 2 H2O + Methaneselenol (R09372, EC 1.8.1.9). Catalysed by thioredoxin reductase (NADPH): trxB, CMCT_0915.
